EMBL GEMs Formivibrio citricus DSM 6150: Carbohydrates and related molecules
Organism: Formivibrio citricus DSM 6150
4 reactions and 2 genes.
The model file names no subsystems; reactions are grouped by the subsystem or pathway that their identifiers have in BiGG, VMH, KEGG or MetaCyc, so a group may be only a fragment of its pathway.

1. Galactarate dehydratase, EC 4.2.1.42
   D Galactarate → H2O + 5 Dehydro 4 deoxy D glucarate  (cytosol)
   Genes: WP_091191339.1

2. 5 dehydro 4 deoxyglucarate aldolase, EC 4.1.2.20
   5 Dehydro 4 deoxy D glucarate → Pyruvate + 2 Hydroxy 3 oxopropanoate  (cytosol)

3. 2 hydroxy 3 oxopropionate reductase  NAD, EC 1.1.1, 1.1.1.60
   (R)-Glycerate + NAD+ ⇌ H+ + NADH + 2 Hydroxy 3 oxopropanoate  (cytosol)

4. Glucarate dehydratase, EC 4.2.1.40
   D-Glucarate → H2O + 5 Dehydro 4 deoxy D glucarate  (cytosol)
   Genes: WP_091191343.1

Genes: WP_091191339.1, WP_091191343.1